Th1 and Th2 cell differentiation - Mus caroli (Ryukyu mouse)
KEGG pathway mcal04658
Organism: Mus caroli (Ryukyu mouse) (Eukaryotes > Animals > Mammals > Rodents)
The steps and any description are KEGG's general ones. This genome's genes are matched to them by orthology.
Class: Organismal Systems > Immune system

[Interactions and regulation (reference wiring, genes placed by orthology)]
- Dll1/Dll4/Dll3 activates Notch3.
- Notch3 activates the complex of Maml3/Maml2/Maml1 + Rbpj/Rbpjl and the complex of Nfkb1 + Rela.
- The complex of Nfkb1 + Rela induces expression of Ifng.
- The complex of Maml3/Maml2/Maml1 + Rbpj/Rbpjl induces expression of Tbx21.
- Ifng activates Ifngr1/Ifngr2.
- Ifngr1/Ifngr2 activates Stat1.
- Ifngr1/Ifngr2 binds Jak1/Jak2.
- Stat1 induces expression of Tbx21, Ifng and Il12rb1/Il12rb2.
- Il12a/Il12b activates Il12rb1/Il12rb2.
- Il12rb1/Il12rb2 activates Stat4.
- Il12rb1/Il12rb2 binds Jak2 and Tyk2.
- Stat4 induces expression of Tbx21, Ifng and Il12rb1/Il12rb2.
- Cd4 binds Lck.
- Lck activates Zap70.
- Zap70 activates Lat.
- Lat activates Plcg1.
- Plcg1 activates D-myo-Inositol 1,4,5-trisphosphate and Diacylglycerol.
- Diacylglycerol activates Prkcq.
- Prkcq indirectly activates Chuk/Ikbkb/Ikbkg.
- Chuk/Ikbkb/Ikbkg phosphorylates Nfkbib/Nfkbia/Nfkbie.
- Calcium cation activates Ppp3ca group (Ppp3ca, Ppp3cb, Ppp3cc, Ppp3r2, Ppp3r1).
- Ppp3ca group activates Nfatc2/Nfatc1/Nfatc3 by dephosphorylation.
- Nfatc2/Nfatc1/Nfatc3 induces expression of Tbx21, Ifng, Il12rb1/Il12rb2, Gata3, Il2ra, Il4r, Il4, Il2, Il5 and Il13.
- 110283646 [MHC2] group (110283646 [MHC2], 110283699 [MHC2], 110283753 [MHC2], 110284034 [MHC2], 110284178 [MHC2], 110312138 [MHC2], 110312394 [MHC2], 110312454 [MHC2], 110312600 [MHC2], 110312714 [MHC2]) activates Cd247.
- Cd247 binds Zap70.
- Mapk3/Mapk1 activates Fos by phosphorylation.
- Fos induces expression of Tbx21, Ifng, Il12rb1/Il12rb2, Gata3, Il2ra, Il4r, Il4, Il2, Il5 and Il13.
- Nfkb1/Rela dissociates from Nfkbib/Nfkbia/Nfkbie.
- Nfkb1/Rela induces expression of Tbx21, Ifng, Il12rb1/Il12rb2, Gata3, Il2ra, Il4r, Il4, Il2, Il5 and Il13.
- Il2 activates Il2ra/Il2rb/Il2rg.
- Il2ra/Il2rb/Il2rg activates Stat5b/110304461 [STAT5A].
- Il2ra/Il2rb/Il2rg binds Jak1/Jak3.
- Stat5b/110304461 [STAT5A] induces expression of Gata3, Il2ra, Il4r, Il4 and Il2.
- Mapk12 group (Mapk12, Mapk11, Mapk14, Mapk13) activates Jun by phosphorylation.
- Jun induces expression of Tbx21, Ifng, Il12rb1/Il12rb2, Gata3, Il2ra, Il4r, Il4, Il2, Il5 and Il13.
- Mapk10/Mapk9/Mapk8 activates Jun by phosphorylation.
- Il4 activates Il4r.
- Il4r activates Stat6.
- Il4r binds Jak1/Jak3.
- Stat6 induces expression of Gata3, Il2ra, Il4r, Il4 and Il2.
- Gata3 induces expression of Gata3, Il2ra, Il4r, Il4, Il2, Il5, Il13 and Maf.
- Gata3 inhibits Tbx21.
- Gata3 represses expression of Il12rb1/Il12rb2.
- Tbx21 induces expression of Ifng and Il12rb1/Il12rb2.
- Tbx21 represses expression of Gata3 and Il4.
- Tbx21 binds Runx3.
- Jag1/Jag2 activates Notch1/Notch2.
- Notch1/Notch2 activates the complex of Maml3/Maml2/Maml1 + Rbpj/Rbpjl.
- The complex of Maml3/Maml2/Maml1 + Rbpj/Rbpjl induces expression of Gata3 and Il4.
- Maf induces expression of Il2ra, Il4r and Il4.

[Genes]
- Plcg1 (110290454): 1-phosphatidylinositol 4,5-bisphosphate phosphodiesterase gamma-1 [K01116; EC 3.1.4.11]
- Nfkb1 (110291231): nuclear factor NF-kappa-B p105 subunit isoform X1 [K02580]
- Nfkbib (110297297): NF-kappa-B inhibitor beta [K02581]
- Notch1 (110308685): neurogenic locus notch homolog protein 1 [K02599]
- Ppp3ca (110290686): serine/threonine-protein phosphatase 2B catalytic subunit alpha isoform isoform X2 [K04348; EC 3.1.3.16]
- Ppp3cb (110309045): serine/threonine-protein phosphatase 2B catalytic subunit beta isoform isoform X1 [K04348; EC 3.1.3.16]
- Ppp3cc (110309273): serine/threonine-protein phosphatase 2B catalytic subunit gamma isoform isoform X1 [K04348; EC 3.1.3.16]
- Mapk3 (110297836): mitogen-activated protein kinase 3 [K04371; EC 2.7.11.24]
- Mapk1 (110311382): mitogen-activated protein kinase 1 [K04371; EC 2.7.11.24]
- Fos (110307063): proto-oncogene c-Fos [K04379]
- Mapk10 (110294148): mitogen-activated protein kinase 10 isoform X1 [K04440; EC 2.7.11.24]
- Mapk9 (110304169): mitogen-activated protein kinase 9 isoform X1 [K04440; EC 2.7.11.24]
- Mapk8 (110308920): mitogen-activated protein kinase 8 isoform X1 [K04440; EC 2.7.11.24]
- Mapk12 (110310902): mitogen-activated protein kinase 12 [K04441; EC 2.7.11.24]
- Mapk11 (110310903): mitogen-activated protein kinase 11 isoform X2 [K04441; EC 2.7.11.24]
- Mapk14 (110312437): mitogen-activated protein kinase 14 isoform X1 [K04441; EC 2.7.11.24]
- Mapk13 (110312562): mitogen-activated protein kinase 13 [K04441; EC 2.7.11.24]
- Nfatc1 (110284760): nuclear factor of activated T-cells, cytoplasmic 1 isoform X2 [K04446]
- Jak2 (110285435): tyrosine-protein kinase JAK2 [K04447; EC 2.7.10.2]
- Jun (110292423): transcription factor AP-1 [K04448]
- Chuk (110285285): inhibitor of nuclear factor kappa-B kinase subunit alpha isoform X1 [K04467; EC 2.7.11.10]
- Ifng (110303854): interferon gamma [K04687]
- Nfkbia (110306864): NF-kappa-B inhibitor alpha [K04734]
- Rela (110285703): transcription factor p65 [K04735]
- Il12rb1 (110300406): interleukin-12 receptor subunit beta-1 [K05063]
- Il12rb2 (110296634): interleukin-12 receptor subunit beta-2 [K05064]
- Il2ra (110289347): interleukin-2 receptor subunit alpha [K05068]
- Il2rb (110310694): interleukin-2 receptor subunit beta [K05069]
- Il2rg (110286942): cytokine receptor common subunit gamma isoform X1 [K05070]
- Il4r (110299093): interleukin-4 receptor subunit alpha isoform X1 [K05071]
- Ifngr1 (110303040): interferon gamma receptor 1 [K05132]
- Ifngr2 (110311588): interferon gamma receptor 2 [K05133]
- Il12a (110291699): interleukin-12 subunit alpha [K05406]
- Il12b (110304465): interleukin-12 subunit beta [K05425]
- Il5 (110306171): interleukin 5 [K05428]
- Il2 (110291180): interleukin-2 [K05429]
- Il4 (110306003): interleukin 4 [K05430]
- Il13 (110306320): interleukin 13 [K05435]
- Lck (110292164): tyrosine-protein kinase Lck [K05856; EC 2.7.10.2]
- Nfkbie (110283754): NF-kappa-B inhibitor epsilon isoform X1 [K05872]
- Dll1 (110283771): delta [K06051]
- Dll4 (110284642): delta [K06051]
- Dll3 (110298934): delta [K06051]
- Jag1 (110310272): protein jagged-1 [K06052]
- Rbpj (110294348): recombining binding protein suppressor of hairless isoform X3 [K06053]
- Rbpjl (110311818): recombining binding protein suppressor of hairless-like protein [K06053]
- Maml3 (110291340): mastermind [K06061]
- Maml2 (110302171): mastermind [K06061]
- Maml1 (110305074): mastermind [K06061]
- Ppp3r2 (110293037): calcineurin subunit B type 2 [K06268]
- Ppp3r1 (110304839): calcineurin subunit B type 1 [K06268]
- Cd3d (110302262): T-cell surface glycoprotein CD3 delta chain [K06450]
- Cd3e (110302127): T-cell surface glycoprotein CD3 epsilon chain [K06451]
- Cd3g (110302182): T-cell surface glycoprotein CD3 gamma chain [K06452]
- Cd247 (110298497): T-cell surface glycoprotein CD3 zeta chain isoform X1 [K06453]
- Cd4 (110296921): T-cell surface glycoprotein CD4 [K06454]
- 110283646: H-2 class II histocompatibility antigen, E-D beta chain [K06752]
- 110283699: H-2 class II histocompatibility antigen, E-U alpha chain [K06752]
- 110283753: H-2 class II histocompatibility antigen, I-E beta chain-like isoform X1 [K06752]
- 110284034: HLA class II histocompatibility antigen, DO beta chain [K06752]
- 110284178: HLA class II histocompatibility antigen, DO alpha chain isoform X2 [K06752]
- 110312138: LOW QUALITY PROTEIN: RLA class II histocompatibility antigen, DP alpha-1 chain [K06752]
- 110312394: class II histocompatibility antigen, M beta 1 chain isoform X1 [K06752]
- 110312454: H-2 class II histocompatibility antigen, A beta chain [K06752]
- 110312600: H-2 class II histocompatibility antigen, A-U alpha chain [K06752]
- 110312714: class II histocompatibility antigen, M alpha chain [K06752]
- Ikbkb (110300158): inhibitor of nuclear factor kappa-B kinase subunit beta [K07209; EC 2.7.11.10]
- Ikbkg (110287188): NF-kappa-B essential modulator isoform X4 [K07210]
- Zap70 (110297598): tyrosine-protein kinase ZAP-70 [K07360; EC 2.7.10.2]
- Lat (110298793): linker for activation of T-cells family member 1 [K07362]
- Maf (110300476): transcription factor Maf isoform X2 [K09035]
- Runx3 (110292910): runt-related transcription factor 3 isoform X1 [K09279]
- Tbx21 (110305699): T-box transcription factor TBX21 [K10166]
- Jak1 (110292243): tyrosine-protein kinase JAK1 [K11217; EC 2.7.10.2]
- Jak3 (110299617): tyrosine-protein kinase JAK3 [K11218; EC 2.7.10.2]
- Tyk2 (110302481): non-receptor tyrosine-protein kinase TYK2 [K11219; EC 2.7.10.2]
- Stat1 (110304843): signal transducer and activator of transcription 1-alpha/beta isoform X1 [K11220]
- Stat4 (110293862): signal transducer and activator of transcription 4 [K11222]
- 110304461: signal transducer and activator of transcription 5A [K11223]
- Stat5b (110306026): signal transducer and activator of transcription 5B [K11224]
- Stat6 (110303914): signal transducer and activator of transcription 6 [K11225]
- Nfatc2 (110308382): nuclear factor of activated T-cells, cytoplasmic 2 isoform X1 [K17332]
- Nfatc3 (110299723): nuclear factor of activated T-cells, cytoplasmic 3 isoform X1 [K17333]
- Gata3 (110287484): trans-acting T-cell-specific transcription factor GATA-3 isoform X1 [K17895]
- Prkcq (110288992): protein kinase C theta type [K18052; EC 2.7.11.13]
- Notch2 (110290735): neurogenic locus notch homolog protein 2 isoform X1 [K20994]
- Notch3 (110312607): neurogenic locus notch homolog protein 3 [K20995]
- Jag2 (110306919): jagged-2 [K21635]
